Organism: Parvularcula bermudensis HTCC2503. Proteins placed by automatic annotation (unreviewed entries).

Sub-pathway: GDP-L-fucose from GDP-alpha-D-mannose
Step 2 of 2: GDP-L-fucose synthase (EC 1.1.1.271). Genes: fcl (PB2503_07419, E0TFE0)
  GDP-beta-L-fucose + NADP(+) = GDP-4-dehydro-alpha-D-rhamnose + NADPH + H(+) [RHEA:18885]

Pathway: GDP-L-fucose biosynthesis via de novo pathway (nucleotide-sugar biosynthesis) in Parvularcula bermudensis HTCC2503.
